Organism: Ictidomys tridecemlineatus
Source: Rat Genome Database Pathway Ontology annotations
Evidence codes: ISO sequence orthology

Genes annotated directly: ISO from SMPDB (30):
- Abat (4-aminobutyrate aminotransferase)
- Acaa2 (acetyl-CoA acyltransferase 2)
- Acad8 (acyl-CoA dehydrogenase family member 8)
- Acadm (acyl-CoA dehydrogenase medium chain)
- Acads (acyl-CoA dehydrogenase short chain)
- Acadsb (acyl-CoA dehydrogenase short/branched chain)
- Acat1 (acetyl-CoA acetyltransferase 1)
- Aldh2 (aldehyde dehydrogenase 2 family member)
- Aldh6a1 (aldehyde dehydrogenase 6 family member A1)
- Aox1 (aldehyde oxidase 1)
- Auh (AU RNA binding methylglutaconyl-CoA hydratase)
- Bcat1 (branched chain amino acid transaminase 1)
- Bckdha (branched chain keto acid dehydrogenase E1 subunit alpha)
- Bckdhb (branched chain keto acid dehydrogenase E1 subunit beta)
- Dbt (dihydrolipoamide branched chain transacylase E2)
- Dld (dihydrolipoamide dehydrogenase)
- Echs1 (enoyl-CoA hydratase, short chain 1)
- Hibadh (3-hydroxyisobutyrate dehydrogenase)
- Hibch (3-hydroxyisobutyryl-CoA hydrolase)
- Hmgcl (3-hydroxy-3-methylglutaryl-CoA lyase)
- Hmgcs2 (3-hydroxy-3-methylglutaryl-CoA synthase 2)
- Hsd17b10 (hydroxysteroid 17-beta dehydrogenase 10)
- Ivd (isovaleryl-CoA dehydrogenase)
- Mccc1 (methylcrotonyl-CoA carboxylase subunit 1)
- Mccc2 (methylcrotonyl-CoA carboxylase subunit 2)
- Mcee (methylmalonyl-CoA epimerase)
- Mmut (methylmalonyl-CoA mutase)
- Oxct1 (3-oxoacid CoA-transferase 1)
- Pcca (propionyl-CoA carboxylase subunit alpha)
- Pccb (propionyl-CoA carboxylase subunit beta)

Pathway: 3-hydroxyisobutyric aciduria pathway
A rare condition resulting from possible alterations in amino acid metabolism for which the causative genes are a matter of debate.
Identifier: PW:0002569
Parent terms: is a inborn error of amino acid metabolism pathway
